Pathway: Nucleotide excision repair - Halyomorpha halys (brown marmorated stink bug)
KEGG pathway hhal03420
Organism: Halyomorpha halys (brown marmorated stink bug) (Eukaryotes > Animals > Insects > other Insecta)
Projected from a reference pathway through KEGG orthologs, so not all of it need apply to this organism.
Class: Genetic Information Processing > Replication and repair

Nucleotide excision repair (NER) is a mechanism to recognize and repair bulky DNA damage caused by compounds, environmental carcinogens, and exposure to UV-light. In humans hereditary defects in the NER pathway are linked to at least three diseases: xeroderma pigmentosum (XP), Cockayne syndrome (CS), and trichothiodystrophy (TTD). The repair of damaged DNA involves at least 30 polypeptides within two different sub-pathways of NER known as transcription-coupled repair (TCR-NER) and global genome repair (GGR-NER). TCR refers to the expedited repair of lesions located in the actively transcribed strand of genes by RNA polymerase II (RNAP II). In GGR-NER the first step of damage recognition involves XPC-hHR23B complex together with XPE complex (in prokaryotes, uvrAB complex). The following steps of GGR-NER and TCR-NER are similar.

Genes
  Cdk7 (106682412): cyclin-dependent kinase 7 [K02202; EC 2.7.11.22, 2.7.11.23]
  DNApol-epsilon255 (106684386): DNA polymerase epsilon catalytic subunit A [K02324; EC 2.7.7.7]
  DNApol-epsilon58 (106677111): DNA polymerase epsilon subunit 2 [K02325; EC 2.7.7.7]
  Chrac-14 (106691189): DNA polymerase epsilon subunit 3 [K02326; EC 2.7.7.7]
  PolD1 (106690110): DNA polymerase delta catalytic subunit isoform X2 [K02327; EC 2.7.7.7]
  PolD2 (106691420): DNA polymerase delta subunit 2 [K02328]
  RpII215 (106681893): DNA-directed RNA polymerase II subunit RPB1 [K03006; EC 2.7.7.6]
  Rpb10 (106683138): DNA-directed RNA polymerases I, II, and III subunit RPABC5 [K03007]
  Rpb11 (106688826): DNA-directed RNA polymerase II subunit RPB11 [K03008]
  Rpb12 (106687978): DNA-directed RNA polymerases I, II, and III subunit RPABC4 [K03009]
  RpII140 (106689535): DNA-directed RNA polymerase II subunit RPB2 [K03010; EC 2.7.7.6]
  RpII33 (106684605): DNA-directed RNA polymerase II subunit RPB3 [K03011]
  Polr2D (106689521): DNA-directed RNA polymerase II 16 kDa polypeptide isoform X1 [K03012]
  Rpb5 (106686006): DNA-directed RNA polymerases I, II, and III subunit RPABC1 [K03013]
  RpII18 (106677408): DNA-directed RNA polymerases I, II, and III subunit RPABC2 [K03014]
  Rpb7 (106678486): DNA-directed RNA polymerase II subunit RPB7 isoform X1 [K03015]
  Rpb8 (106684035): DNA-directed RNA polymerases I, II, and III subunit RPABC3 [K03016]
  RpII15 (106678623): DNA-directed RNA polymerase II subunit RPB9 [K03017]
  Tfb1 (106680867): general transcription factor IIH subunit 1 [K03141]
  Ssl1 (106692850): general transcription factor IIH subunit 2 isoform X1 [K03142]
  Tfb4 (106683266): general transcription factor IIH subunit 3 isoform X1 [K03143]
  mrn (106682789): general transcription factor IIH subunit 4 [K03144]
  106688796: DNA polymerase delta subunit 3-like [K03504]
  106684314: DNA polymerase epsilon subunit C-like [K03506; EC 2.7.7.7]
  Roc1a (106682125): RING-box protein 1A [K03868; EC 2.3.2.32]
  106680936: proliferating cell nuclear antigen-like isoform X1 [K04802]
  PCNA (106687653): proliferating cell nuclear antigen [K04802]
  CycH (106685016): cyclin-H [K06634]
  RpA-70 (106678745): replication protein A 70 kDa DNA-binding subunit [K07466]
  106683541: DNA damage-binding protein 2 [K10140]
  112211555: DNA damage-binding protein 2-like [K10140]
  106685063: DNA excision repair protein ERCC-8-like isoform X1 [K10570]
  Cul4 (106683880): cullin-4A isoform X1 [K10609]
  106690356: uncharacterized protein LOC106690356 [K10609]
  pic (106687896): DNA damage-binding protein 1 [K10610]
  RPA2 (106690203): replication protein A 32 kDa subunit isoform X1 [K10739]
  106686391: uncharacterized protein LOC106686391 [K10740]
  DNAlig1 (106692815): DNA ligase 1 [K10747; EC 6.5.1.1, 6.5.1.6, 6.5.1.7]
  Gnf1 (106677077): replication factor C subunit 1 isoform X1 [K10754]
  106682141: replication factor C subunit 4 isoform X1 [K10755]
  RfC4 (106685172): replication factor C subunit 2 [K10755]
  RfC3 (106678169): replication factor C subunit 5 [K10756]
  RfC38 (106682521): replication factor C subunit 3 [K10756]
  106679659: DNA repair protein complementing XP-C cells [K10838]
  Rad23 (106684148): UV excision repair protein RAD23 homolog B [K10839]
  106690616: DNA excision repair protein ERCC-6-like [K10841]
  Mat1 (106684777): CDK-activating kinase assembly factor MAT1 [K10842]
  hay (106682947): general transcription and DNA repair factor IIH helicase subunit XPB isoform X1 [K10843; EC 5.6.2.4]
  Xpd (106691291): general transcription and DNA repair factor IIH helicase subunit XPD [K10844; EC 5.6.2.3]
  Tfb5 (106689633): general transcription factor IIH subunit 5 [K10845]
  mus201 (106685397): DNA repair protein complementing XP-G cells homolog [K10846]
  Xpac (106677423): DNA repair protein complementing XP-A cells homolog [K10847]
  mei-9 (106689637): DNA repair endonuclease XPF [K10848; EC 3.1.-.-]
  Ercc1 (106681765): DNA excision repair protein ERCC-1 isoform X1 [K10849]
  Polr2M (106678480): DNA-directed RNA polymerase II subunit GRINL1A [K21987]
  106685401: UV-stimulated scaffold protein A-like [K23720]
